Gluconeogenesis in Gluconobacter kanchanaburiensis NBRC 103587

Class: Carbohydrate biosynthesis. Proteins placed by automatic annotation (unreviewed entries).

Member: triose-phosphate isomerase (EC 5.3.1.1). Genes: tpiA (GKA01_16140, A0A511BF67)
  D-glyceraldehyde 3-phosphate = dihydroxyacetone phosphate [RHEA:18585]
